Organism: Christiangramia sabulilitoris. Proteins placed by automatic annotation (unreviewed entries).

Sub-pathway: S-adenosyl-L-methionine from L-methionine
Step 1 of 1: methionine adenosyltransferase (EC 2.5.1.6). Genes: metK (FGM01_11390, A0A550HZE1)
  L-methionine + ATP + H2O = S-adenosyl-L-methionine + phosphate + diphosphate [RHEA:21080]

Pathway: S-adenosyl-L-methionine biosynthesis (amino-acid biosynthesis) in Christiangramia sabulilitoris.
